Porphyrin metabolism - Serpentinimonas raichei
KEGG pathway cbaa00860
Organism: Serpentinimonas raichei (Prokaryotes > Bacteria > Betaproteobacteria > Serpentinimonas)
Genes are placed on KEGG's reference pathway by orthology. The organism may not use every step.
Class: Metabolism > Metabolism of cofactors and vitamins

Porphyrins are a group of chemical compounds with the backbone ring structure consisting of four linked pyrrole units. Metal complexes of porphyrins, as well as those of corrinoids with the one-carbon shorter ring structure, play important biological roles. They include iron-containing heme, magnesium-containing chlorophyll, nickel-containing coenzyme F430 and cobalt-containing cobamide (such as vitamin B12 coenzyme) as shown in this map.

Heme biosynthesis, plants and bacteria, glutamate => heme (module M00121, complete in this genome)
1) L-Glutamate => L-Glutamyl-tRNA(Glu). tRNA(Glu) + L-Glutamate + ATP <=> L-Glutamyl-tRNA(Glu) + Diphosphate + AMP (R05578, EC 6.1.1.17). Catalysed by glutamyl-tRNA synthetase: gltX (SRAA_1479).
2) L-Glutamyl-tRNA(Glu) => (S)-4-Amino-5-oxopentanoate. L-Glutamyl-tRNA(Glu) + NADPH + H+ <=> (S)-4-Amino-5-oxopentanoate + tRNA(Glu) + NADP+ (R04109, EC 1.2.1.70). Catalysed by glutamyl-tRNA reductase: hemA (SRAA_0464).
3) (S)-4-Amino-5-oxopentanoate => 5-Aminolevulinate. 5-Aminolevulinate <=> (S)-4-Amino-5-oxopentanoate (R02272, EC 5.4.3.8). Catalysed by glutamate-1-semialdehyde 2,1-aminomutase: SRAA_1672.
4) 5-Aminolevulinate => Porphobilinogen. 2 5-Aminolevulinate <=> Porphobilinogen + 2 H2O (R00036, EC 4.2.1.24). Catalysed by porphobilinogen synthase: hemB (SRAA_2145).
5) Porphobilinogen => Hydroxymethylbilane. 4 Porphobilinogen + H2O <=> Hydroxymethylbilane + 4 Ammonia (R00084, EC 2.5.1.61). Catalysed by hydroxymethylbilane synthase: SRAA_1924.
6) Hydroxymethylbilane => Uroporphyrinogen III. Hydroxymethylbilane <=> Uroporphyrinogen III + H2O (R03165, EC 4.2.1.75). Catalysed by uroporphyrinogen-III synthase: SRAA_1923.
7) Uroporphyrinogen III => Coproporphyrinogen III. Uroporphyrinogen III <=> Coproporphyrinogen III + 4 CO2 (R03197, EC 4.1.1.37). Catalysed by uroporphyrinogen decarboxylase: hemE (SRAA_0186).
8) Coproporphyrinogen III => Protoporphyrinogen IX. Coproporphyrinogen III + Oxygen <=> Protoporphyrinogen IX + 2 CO2 + 2 H2O (R03220, EC 1.3.3.3). Catalysed by coproporphyrinogen III oxidase: hemF (SRAA_0792). Alternatively: Coproporphyrinogen III + 2 S-Adenosyl-L-methionine <=> Protoporphyrinogen IX + 2 CO2 + 2 L-Methionine + 2 5'-Deoxyadenosine (R06895, EC 1.3.98.3). Catalysed by oxygen-independent coproporphyrinogen III oxidase: SRAA_0860.
9) Protoporphyrinogen IX => Protoporphyrin. Protoporphyrinogen IX + 3 Acceptor <=> Protoporphyrin + 3 Reduced acceptor (R12605, EC 1.3.99.-). Catalysed by protoporphyrinogen IX oxidase: SRAA_2127.
10) Protoporphyrin => Heme. Protoporphyrin + Fe2+ <=> Heme + 2 H+ (R00310, EC 4.98.1.1). Catalysed by protoporphyrin/coproporphyrin ferrochelatase: SRAA_1053.

Cobalamin biosynthesis, cobyrinate a,c-diamide => cobalamin (module M00122, complete in this genome)
1) Cob(II)yrinate a,c diamide => Adenosyl cobyrinate a,c diamide. 2 ATP + 2 Cob(II)yrinate a,c diamide + [Reduced NADPH---hemoprotein reductase] <=> 2 Triphosphate + 2 Adenosyl cobyrinate a,c diamide + [Oxidized NADPH---hemoprotein reductase] (R12184, EC 2.5.1.17). Catalysed by cob(I)alamin adenosyltransferase: SRAA_2176; cob(I)alamin adenosyltransferase: SRAA_0430.
2) Adenosyl cobyrinate a,c diamide => Adenosyl cobyrinate hexaamide. Adenosyl cobyrinate a,c diamide + 4 L-Glutamine + 4 ATP + 4 H2O <=> Adenosyl cobyrinate hexaamide + 4 L-Glutamate + 4 Orthophosphate + 4 ADP (R05225, EC 6.3.5.10). Catalysed by adenosylcobyric acid synthase: SRAA_0433.
3) Adenosyl cobyrinate hexaamide => Adenosyl cobinamide. ATP + Adenosyl cobyrinate hexaamide + (R)-1-Aminopropan-2-ol <=> ADP + Orthophosphate + Adenosyl cobinamide (R07302, EC 6.3.1.10). Catalysed by adenosylcobinamide-phosphate synthase: SRAA_0358, SRAA_0431.
4) Adenosyl cobinamide => Adenosyl cobinamide phosphate. Adenosyl cobinamide + ATP <=> Adenosyl cobinamide phosphate + ADP (R05221, EC 2.7.1.156). Catalysed by adenosylcobinamide kinase / adenosylcobinamide-phosphate guanylyltransferase: SRAA_0426. Alternatively: Adenosyl cobinamide + GTP <=> Adenosyl cobinamide phosphate + GDP (R06558, EC 2.7.1.156). Catalysed by adenosylcobinamide kinase / adenosylcobinamide-phosphate guanylyltransferase: SRAA_0426.
Alternative to steps 3-4: Adenosyl cobyrinate hexaamide => Adenosyl cobinamide phosphate. Adenosyl cobyrinate hexaamide + D-1-Aminopropan-2-ol O-phosphate + ATP <=> Adenosyl cobinamide phosphate + ADP + Orthophosphate (R06529, EC 6.3.1.10). Catalysed by adenosylcobinamide-phosphate synthase: SRAA_0358, SRAA_0431.
5) Adenosyl cobinamide phosphate => Adenosine-GDP-cobinamide. Adenosyl cobinamide phosphate + GTP <=> Adenosine-GDP-cobinamide + Diphosphate (R05222, EC 2.7.7.62). Catalysed by adenosylcobinamide kinase / adenosylcobinamide-phosphate guanylyltransferase: SRAA_0426.
6) New starting compound: Dimethylbenzimidazole => N1-(5-Phospho-alpha-D-ribosyl)-5,6-dimethylbenzimidazole. Nicotinate D-ribonucleotide + Dimethylbenzimidazole <=> Nicotinate + N1-(5-Phospho-alpha-D-ribosyl)-5,6-dimethylbenzimidazole + H+ (R04148, EC 2.4.2.21). Catalysed by nicotinate-nucleotide--dimethylbenzimidazole phosphoribosyltransferase: SRAA_0434.
7) N1-(5-Phospho-alpha-D-ribosyl)-5,6-dimethylbenzimidazole => alpha-Ribazole. N1-(5-Phospho-alpha-D-ribosyl)-5,6-dimethylbenzimidazole + H2O <=> alpha-Ribazole + Orthophosphate (R04594, EC 3.1.3.73). Catalysed by alpha-ribazole phosphatase: SRAA_0436.
8) Adenosine-GDP-cobinamide + alpha-Ribazole => Cobamide coenzyme. Cobamide coenzyme + GMP <=> Adenosine-GDP-cobinamide + alpha-Ribazole (R05223, EC 2.7.8.26). Catalysed by adenosylcobinamide-GDP ribazoletransferase: SRAA_0435.

Further reactions
Uroporphyrinogen III => Precorrin 2. 2 S-Adenosyl-L-methionine + Uroporphyrinogen III <=> 2 S-Adenosyl-L-homocysteine + Precorrin 2 (R03194, EC 2.1.1.107). Catalysed by uroporphyrin-III C-methyltransferase: SRAA_1101; uroporphyrin-III C-methyltransferase: SRAA_1922.
Sirohydrochlorin => Cobalt-sirohydrochlorin. Sirohydrochlorin + Cobalt ion <=> Cobalt-sirohydrochlorin + 2 H+ (R05807, EC 4.99.1.3). Catalysed by sirohydrochlorin cobaltochelatase: SRAA_0414.
Cobyrinate => Cob(II)yrinate a,c diamide. Cobyrinate + 2 L-Glutamine + 2 ATP + 2 H2O <=> Cob(II)yrinate a,c diamide + 2 L-Glutamate + 2 ADP + 2 Orthophosphate (R05815, EC 6.3.5.11). Catalysed by cobyrinic acid a,c-diamide synthase: SRAA_0424.
Hydrogenobyrinate => Hydrogenobyrinate a,c diamide. Hydrogenobyrinate + 2 L-Glutamine + 2 ATP + 2 H2O <=> Hydrogenobyrinate a,c diamide + 2 Orthophosphate + 2 L-Glutamate + 2 ADP (R05224, EC 6.3.5.9). Catalysed by cobyrinic acid a,c-diamide synthase: SRAA_0424.
Coproporphyrin III => Fe-coproporphyrin III. Fe-coproporphyrin III + 2 H+ <=> Coproporphyrin III + Fe2+ (R11329, EC 4.99.1.9). Catalysed by protoporphyrin/coproporphyrin ferrochelatase: SRAA_1053.
Cob(I)yrinate a,c diamide => Adenosyl cobyrinate a,c diamide. Cob(I)yrinate a,c diamide + ATP <=> Adenosyl cobyrinate a,c diamide + Triphosphate (R05220, EC 2.5.1.17). Catalysed by cob(I)alamin adenosyltransferase: SRAA_2176; cob(I)alamin adenosyltransferase: SRAA_0430.
Uroporphyrinogen I => Coproporphyrinogen I. Uroporphyrinogen I <=> Coproporphyrinogen I + 4 CO2 (R04972, EC 4.1.1.37). Catalysed by uroporphyrinogen decarboxylase: hemE.
Fe2+ => Fe3+. Oxygen + 4 Fe2+ + 4 H+ <=> 4 Fe3+ + 2 H2O (R00078, EC 1.16.3.1). Catalysed by bacterioferritin: SRAA_1241.
Heme => Biliverdin-IX-delta + Fe2+. Heme + 3 Reduced acceptor + 3 Oxygen <=> Biliverdin-IX-delta + CO + Fe2+ + 3 Acceptor + 3 H2O (R11816, EC 1.14.99.58). Catalysed by heme oxygenase (biliverdin-IX-beta and delta-forming): SRAA_1315.
Heme => Biliverdin-IX-beta + Fe2+. Heme + 3 Reduced acceptor + 3 Oxygen <=> Biliverdin-IX-beta + CO + Fe2+ + 3 Acceptor + 3 H2O (R11817, EC 1.14.99.58). Catalysed by heme oxygenase (biliverdin-IX-beta and delta-forming): SRAA_1315.
Cob(I)alamin => Cobamide coenzyme. ATP + Cob(I)alamin <=> Triphosphate + Cobamide coenzyme (R01492, EC 2.5.1.17). Catalysed by cob(I)alamin adenosyltransferase: SRAA_2176; cob(I)alamin adenosyltransferase: SRAA_0430.
Cobinamide => Adenosyl cobinamide. ATP + Cobinamide <=> Triphosphate + Adenosyl cobinamide (R07268, EC 2.5.1.17). Catalysed by cob(I)alamin adenosyltransferase: SRAA_2176; cob(I)alamin adenosyltransferase: SRAA_0430.

Modules complete in this genome
Heme biosynthesis, plants and bacteria, glutamate => heme (M00121)
Cobalamin biosynthesis, cobyrinate a,c-diamide => cobalamin (M00122)
